Organism: Solanum lycopersicum
Source: MapMan bin assignment (PLAZA 5.0)

Genes assigned to this bin (2):
- LOC101263574 (actin-related protein 2/3 complex subunit 2A)
- LOC101261659 (actin-related protein 2/3 complex subunit 2B)

MapMan bin: Cytoskeleton organisation > microfilament network > actin polymerisation > Arp2/3 actin polymerization initiation complex > component ArpC2
Identifier: 20.2.2.1.4
Parent bin: Cytoskeleton organisation > microfilament network > actin polymerisation > Arp2/3 actin polymerization initiation complex
